One subsystem of EMBL GEMs Leeuwenhoekiella marinoflava DSM 3653, a genome-scale metabolic model of Leeuwenhoekiella marinoflava DSM 3653: 3 reactions and 2 genes.
The model file names no subsystems; reactions are grouped by the subsystem or pathway that their identifiers have in BiGG, VMH, KEGG or MetaCyc, so a group may be only a fragment of its pathway.

1. Glycine C acetyltransferase  irreversible, EC 2.3.1.37
   L-2-Amino-3-oxobutanoate + Coenzyme A -> Acetyl-CoA + Glycine  (cytosol)
   Genes: WP_073099695.1

2. L-allo-Threonine Aldolase, EC 4.1.2.5
   L-Allo-threonine -> Acetaldehyde + Glycine  (cytosol)
   Genes: WP_073099702.1

3. Threonine aldolase, EC 4.1.2.5
   L-Threonine -> Acetaldehyde + Glycine  (cytosol)
   Genes: WP_073099702.1

Subsystem: Glycine, serine, alanine, and threonine metabolism